Stpg4
Organism: Mus musculus (translated from human by orthology)
Identifier: Q9DAG5
Protein name: Protein STPG4

Regulation collected from pathway and interaction resources:
Ar (Androgen receptor) regulates transcription of Stpg4 [HTRIdb; PMID 20610535]
E2f4 (Transcription factor E2F4) regulates transcription of Stpg4 [HTRIdb; PMID 17531812]
Foxp3 (Forkhead box protein P3) regulates transcription of Stpg4 [HTRIdb; PMID 20554955]